L-phenylalanine biosynthesis in Domibacillus aminovorans

Class: Amino-acid biosynthesis. Proteins placed by automatic annotation (unreviewed entries).

Sub-pathway: phenylpyruvate from prephenate
Step 1 of 1: prephenate dehydratase (EC 4.2.1.51). Genes: AWH49_08690 (A0A177KU51)
  prephenate + H(+) = 3-phenylpyruvate + CO2 + H2O [RHEA:21648]
